Organism: Cucumis sativus L.
Source: MapMan bin assignment (PLAZA 5.0)

Genes assigned to this bin (1):
- CsaV3_3G028800

MapMan bin: RNA processing > organelle machinery > pre-mRNA splicing > plastidial RNA splicing > splicing factor (OTP51)
Identifier: 16.11.4.1.4
Parent bin: RNA processing > organelle machinery > pre-mRNA splicing > plastidial RNA splicing
